Organism: Gordonia oryzae. Proteins placed by automatic annotation (unreviewed entries).

Sub-pathway: L-alanine and anthranilate from L-kynurenine
Step 1 of 1: kynureninase (EC 3.7.1.3). Genes: kynU (EF294_01935, A0A3N4GU66)
  L-kynurenine + H2O = anthranilate + L-alanine + H(+) [RHEA:16813]
  3-hydroxy-L-kynurenine + H2O = 3-hydroxyanthranilate + L-alanine + H(+) [RHEA:25143]

Pathway: L-kynurenine degradation (amino-acid degradation) in Gordonia oryzae.
